EMBL GEMs Halomonas anticariensis FP35 DSM 16096: Membrane Lipid Metabolism
Organism: Halomonas anticariensis FP35 DSM 16096
51 reactions and 29 genes.
The model file names no subsystems; reactions are grouped by the subsystem or pathway that their identifiers have in BiGG, VMH, KEGG or MetaCyc, so a group may be only a fragment of its pathway.

1. Acyl-CoA dehydrogenase (butanoyl-CoA), EC 1.3.99.3
   Butanoyl-CoA + FAD <=> Crotonoyl-CoA + FADH2  (cytosol)
   Genes: WP_016415315.1 or WP_016417032.1 or WP_016418504.1 or WP_016418540.1

2. 3-hydroxyacyl-CoA dehydratase (3-hydroxybutanoyl-CoA), EC 4.2.1.55
   (S)-3-Hydroxybutanoyl-CoA <=> Crotonoyl-CoA + H2O  (cytosol)
   Genes: WP_016415820.1 or WP_016416600.1 or WP_016417507.1 or WP_016417664.1 or WP_027947668.1

3. Acyl-CoA dehydrogenase (hexanoyl-CoA), EC 1.3.99.3
   FAD + Hexanoyl-CoA (n-C6:0CoA) <=> FADH2 + Trans-Hex-2-enoyl-CoA  (cytosol)
   Genes: WP_016415315.1 or WP_016417032.1 or WP_016418504.1 or WP_016418540.1

4. 3-hydroxyacyl-CoA dehydratase (3-hydroxyhexanoyl-CoA), EC 4.2.1.74
   (S)-3-Hydroxyhexanoyl-CoA <=> H2O + Trans-Hex-2-enoyl-CoA  (cytosol)
   Genes: WP_016415820.1 or WP_016416600.1 or WP_016417507.1 or WP_016417664.1 or WP_027947668.1

5. Acyl-CoA dehydrogenase (octanoyl-CoA), EC 1.3.99.3
   FAD + Octanoyl-CoA (n-C8:0CoA) <=> FADH2 + Trans-Oct-2-enoyl-CoA  (cytosol)
   Genes: WP_016415315.1 or WP_016417032.1 or WP_016418504.1 or WP_016418540.1

6. 3-hydroxyacyl-CoA dehydratase (3-hydroxyoctanoyl-CoA), EC 4.2.1.74
   (S)-3-Hydroxyoctanoyl-CoA <=> H2O + Trans-Oct-2-enoyl-CoA  (cytosol)
   Genes: WP_016415820.1 or WP_016416600.1 or WP_016417507.1 or WP_016417664.1 or WP_027947668.1

7. Acyl-CoA dehydrogenase (dodecanoyl-CoA), EC 1.3.99.3
   Dodecanoyl-CoA (n-C12:0CoA) + FAD => Trans-Dodec-2-enoyl-CoA + FADH2  (cytosol)
   Genes: WP_016415315.1 or WP_016417032.1 or WP_016418504.1 or WP_016418540.1

8. 3-hydroxyacyl-CoA dehydratase (3-hydroxydodecanoyl-CoA), EC 4.2.1.74
   (S)-3-Hydroxydodecanoyl-CoA <=> Trans-Dodec-2-enoyl-CoA + H2O  (cytosol)
   Genes: WP_016415820.1 or WP_016416600.1 or WP_016417507.1 or WP_016417664.1 or WP_027947668.1

9. Acyl-CoA dehydrogenase (tetradecanoyl-CoA), EC 1.3.99.3
   FAD + Tetradecanoyl-CoA (n-C14:0CoA) <=> FADH2 + Trans-Tetradec-2-enoyl-CoA  (cytosol)
   Genes: WP_016415315.1 or WP_016417032.1 or WP_016418504.1 or WP_016418540.1

10. 3-cis-2-trans-enoyl-CoA isomerase, EC 5.3.3.8
   Tetradecenoyl-CoA (n-C14:1CoA) <=> Trans-Tetradec-2-enoyl-CoA  (cytosol)
   Genes: WP_016416600.1 or WP_016417507.1 or WP_016417664.1 or WP_027947668.1 or WP_081645898.1

11. 3-hydroxyacyl-CoA dehydratase (3-hydroxytetradecanoyl-CoA), EC 4.2.1.74
   (S)-3-Hydroxytetradecanoyl-CoA <=> H2O + Trans-Tetradec-2-enoyl-CoA  (cytosol)
   Genes: WP_016415820.1 or WP_016416600.1 or WP_016417507.1 or WP_016417664.1 or WP_027947668.1

12. Acyl-CoA dehydrogenase (octadecanoyl-CoA)
   FAD + Stearoyl-CoA (n-C18:0CoA) <=> FADH2 + Trans-Octadec-2-enoyl-CoA  (cytosol)
   Genes: WP_016415315.1 or WP_016417032.1 or WP_016418504.1 or WP_016418540.1

13. 3-cis-2-trans-enoyl-CoA isomerase, EC 5.3.3.8
   Octadecenoyl-CoA (n-C18:1CoA) <=> Trans-Octadec-2-enoyl-CoA  (cytosol)
   Genes: WP_016416600.1 or WP_016417507.1 or WP_016417664.1 or WP_027947668.1 or WP_081645898.1

14. 3-hydroxyacyl-CoA dehydratase (3-hydroxyoctadecanoyl-CoA), EC 4.2.1.134
   (S)-3-Hydroxyoctadecanoyl-CoA <=> H2O + Trans-Octadec-2-enoyl-CoA  (cytosol)
   Genes: WP_016416600.1 or WP_016417507.1 or WP_016417664.1 or WP_027947668.1

15. 3-cis-2-trans-enoyl-CoA isomerase, EC 5.3.3.8
   Hexadecenoyl-CoA (n-C16:1CoA) <=> Trans-Hexadec-2-enoyl-CoA  (cytosol)
   Genes: WP_016416600.1 or WP_016417507.1 or WP_016417664.1 or WP_027947668.1 or WP_081645898.1

16. Acyl-CoA dehydrogenase (hexadecanoyl-CoA), EC 1.3.99.3
   FAD + Palmitoyl-CoA (n-C16:0CoA) <=> FADH2 + Trans-Hexadec-2-enoyl-CoA  (cytosol)
   Genes: WP_016415315.1 or WP_016417032.1 or WP_016418504.1 or WP_016418540.1

17. 3-hydroxyacyl-CoA dehydratase (3-hydroxyhexadecanoyl-CoA), EC 4.2.1.74
   (S)-3-Hydroxyhexadecanoyl-CoA <=> H2O + Trans-Hexadec-2-enoyl-CoA  (cytosol)
   Genes: WP_016415820.1 or WP_016416600.1 or WP_016417507.1 or WP_016417664.1 or WP_027947668.1

18. Acetyl-CoA C-acetyltransferase, EC 2.3.1.9
   2 Acetyl-CoA <=> Acetoacetyl-CoA + CoA  (cytosol)
   Genes: WP_016415819.1 or WP_016416251.1 or WP_016419042.1

19. 3-hydroxyacyl-CoA dehydrogenase (acetoacetyl-CoA), EC 1.1.1.35
   Acetoacetyl-CoA + H+ + NADH <=> (S)-3-Hydroxybutanoyl-CoA + NAD+  (cytosol)
   Genes: WP_016416601.1

20. 3-hydroxyacyl-CoA dehydrogenase (acetoacetyl-CoA), EC 1.1.1.35
   (S)-3-Hydroxybutanoyl-CoA + NAD+ => Acetoacetyl-CoA + H+ + NADH  (cytosol)
   Genes: WP_016415820.1 or WP_016418503.1 or WP_081645898.1

21. 3-ketoacyl-CoA thiolase, EC 2.3.1.9
   Acetoacetyl-CoA + CoA => 2 Acetyl-CoA  (cytosol)
   Genes: WP_016415819.1 or WP_016418501.1

22. Acetyl-CoA C-acyltransferase (butanoyl-CoA) (r), EC 2.3.1.9
   Acetyl-CoA + Butanoyl-CoA <=> 3-Oxohexanoyl-CoA + CoA  (cytosol)
   Genes: WP_016415819.1

23. 3-hydroxyacyl-CoA dehydrogenase (3-oxohexanoyl-CoA), EC 1.1.1.35
   3-Oxohexanoyl-CoA + H+ + NADH <=> (S)-3-Hydroxyhexanoyl-CoA + NAD+  (cytosol)
   Genes: WP_016416601.1

24. 3-hydroxyacyl-CoA dehydrogenase (3-oxohexanoyl-CoA), EC 1.1.1.35
   (S)-3-Hydroxyhexanoyl-CoA + NAD+ => 3-Oxohexanoyl-CoA + H+ + NADH  (cytosol)
   Genes: WP_016415820.1 or WP_016418503.1 or WP_081645898.1

25. Acetyl-CoA C-acyltransferase (hexanoyl-CoA) (r), EC 2.3.1.9
   Acetyl-CoA + Hexanoyl-CoA (n-C6:0CoA) <=> 3-Oxooctanoyl-CoA + CoA  (cytosol)
   Genes: WP_016415819.1

26. 3-hydroxyacyl-CoA dehydrogenase (3-oxooctanoyl-CoA), EC 1.1.1.35
   3-Oxooctanoyl-CoA + H+ + NADH <=> (S)-3-Hydroxyoctanoyl-CoA + NAD+  (cytosol)
   Genes: WP_016416601.1

27. 3-hydroxyacyl-CoA dehydrogenase (3-oxooctanoyl-CoA), EC 1.1.1.35
   (S)-3-Hydroxyoctanoyl-CoA + NAD+ => 3-Oxooctanoyl-CoA + H+ + NADH  (cytosol)
   Genes: WP_016415820.1 or WP_016418503.1 or WP_081645898.1

28. Acetyl-CoA C-acyltransferase (octanoyl-CoA) (r), EC 2.3.1.9
   Acetyl-CoA + Octanoyl-CoA (n-C8:0CoA) <=> 3-Oxodecanoyl-CoA + CoA  (cytosol)
   Genes: WP_016415819.1

29. 3-hydroxyacyl-CoA dehydrogenase (3-oxodecanoyl-CoA), EC 1.1.1.35
   3-Oxodecanoyl-CoA + H+ + NADH <=> (S)-3-Hydroxydecanoyl-CoA + NAD+  (cytosol)
   Genes: WP_016416601.1

30. 3-hydroxyacyl-CoA dehydratase (3-hydroxydecanoyl-CoA), EC 4.2.1.74
   (S)-3-Hydroxydecanoyl-CoA <=> Trans-Dec-2-enoyl-CoA + H2O  (cytosol)
   Genes: WP_016415820.1 or WP_016416600.1 or WP_016417507.1 or WP_016417664.1 or WP_027947668.1

31. Acyl-CoA dehydrogenase (decanoyl-CoA), EC 1.3.99.3
   Decanoyl-CoA (n-C10:0CoA) + FAD <=> Trans-Dec-2-enoyl-CoA + FADH2  (cytosol)
   Genes: WP_016415315.1 or WP_016417032.1 or WP_016418504.1 or WP_016418540.1

32. 3-hydroxyacyl-CoA dehydrogenase (3-oxodecanoyl-CoA), EC 1.1.1.35
   (S)-3-Hydroxydecanoyl-CoA + NAD+ => 3-Oxodecanoyl-CoA + H+ + NADH  (cytosol)
   Genes: WP_016415820.1 or WP_016418503.1 or WP_081645898.1

33. Acetyl-CoA C-acyltransferase (dodecanoyl-CoA) (r), EC 2.3.1.9
   Acetyl-CoA + Dodecanoyl-CoA (n-C12:0CoA) <=> 3-Oxotetradecanoyl-CoA + CoA  (cytosol)
   Genes: WP_016415819.1

34. 3-hydroxyacyl-CoA dehydrogenase (3-oxotetradecanoyl-CoA), EC 1.1.1.35
   3-Oxotetradecanoyl-CoA + H+ + NADH <=> (S)-3-Hydroxytetradecanoyl-CoA + NAD+  (cytosol)
   Genes: WP_016416601.1

35. 3-hydroxyacyl-CoA dehydrogenase (3-oxotetradecanoyl-CoA), EC 1.1.1.35
   (S)-3-Hydroxytetradecanoyl-CoA + NAD+ => 3-Oxotetradecanoyl-CoA + H+ + NADH  (cytosol)
   Genes: WP_016415820.1 or WP_016418503.1 or WP_081645898.1

36. Acetyl-CoA C-acyltransferase (tetradecanoyl-CoA) (r), EC 2.3.1.9
   Acetyl-CoA + Tetradecanoyl-CoA (n-C14:0CoA) <=> 3-Oxohexadecanoyl-CoA + CoA  (cytosol)
   Genes: WP_016415819.1

37. 3-hydroxyacyl-CoA dehydrogenase (3-oxohexadecanoyl-CoA), EC 1.1.1.35
   3-Oxohexadecanoyl-CoA + H+ + NADH <=> (S)-3-Hydroxyhexadecanoyl-CoA + NAD+  (cytosol)
   Genes: WP_016416601.1

38. 3-hydroxyacyl-CoA dehydrogenase (3-oxohexadecanoyl-CoA), EC 1.1.1.35
   (S)-3-Hydroxyhexadecanoyl-CoA + NAD+ => 3-Oxohexadecanoyl-CoA + H+ + NADH  (cytosol)
   Genes: WP_016415820.1 or WP_016418503.1 or WP_081645898.1

39. Acetyl-CoA acyltransferase (hexadecanoyl-CoA), (r)
   3-Oxooctadecanoyl-CoA + CoA <=> Acetyl-CoA + Palmitoyl-CoA (n-C16:0CoA)  (cytosol)
   Genes: WP_016415819.1

40. Acetyl-CoA carboxylase, EC 6.4.1.2
   Acetyl-CoA + ATP + Bicarbonate => ADP + H+ + Malonyl-CoA + Phosphate  (cytosol)
   Genes: WP_016415648.1 and WP_016415649.1 and WP_016415752.1 and WP_016417332.1

41. Malonyl-CoA-ACP transacylase, EC 2.3.1.86
   Acyl carrier protein + Malonyl-CoA <=> CoA + Malonyl-[acyl-carrier protein]  (cytosol)
   Genes: WP_016414618.1 or (WP_016414618.1 and WP_016414620.1)

42. Beta-ketoacyl-ACP synthase, EC 2.3.1.86
   Acetyl-ACP + H+ + Malonyl-[acyl-carrier protein] => Acyl carrier protein + Acetoacetyl-ACP + CO2  (cytosol)
   Genes: WP_016414621.1 or WP_016414722.1 or WP_016417854.1 or WP_016418462.1 or WP_016419110.1 or WP_027947730.1

43. Acetyl-CoA ACP transacylase, EC 2.3.1.86
   Acyl carrier protein + Acetyl-CoA <=> Acetyl-ACP + CoA  (cytosol)
   Genes: WP_016414722.1 or WP_016417854.1 or WP_016418462.1 or WP_016419110.1 or WP_027947730.1 or (WP_016414620.1 and WP_016418462.1)

44. Beta-ketoacyl-ACP synthase (2), EC 2.3.1.180
   Acetyl-CoA + H+ + Malonyl-[acyl-carrier protein] => Acetoacetyl-ACP + CO2 + CoA  (cytosol)
   Genes: WP_016414722.1 or WP_016417854.1 or WP_016418462.1

45. 3-hydroxy-myristoyl-ACP synthesis
   Dodecanoyl-ACP (n-C12:0ACP) + 2 H+ + Malonyl-[acyl-carrier protein] + NADPH => (R)-3-Hydroxytetradecanoyl-[acyl-carrier protein] + Acyl carrier protein + CO2 + NADP+  (cytosol)
   Genes: (WP_016414621.1 and WP_016417414.1) or (WP_016417414.1 and WP_016419110.1)

46. Malonyl-ACP decarboxylase, EC 4.1.1.87
   H+ + Malonyl-[acyl-carrier protein] => Acetyl-ACP + CO2  (cytosol)
   Genes: WP_016414722.1 or WP_016417854.1 or WP_016418462.1 or WP_016419110.1

47. Acetyl-CoA C-acyltransferase (decanoyl-CoA) (r), EC 2.3.1.9
   3-Oxododecanoyl-CoA + CoA => Acetyl-CoA + Decanoyl-CoA (n-C10:0CoA)  (cytosol)
   Genes: WP_016415819.1

48. 3-hydroxyacyl-CoA dehydrogenase (3-oxododecanoyl-CoA), EC 1.1.1.35
   3-Oxododecanoyl-CoA + H+ + NADH <=> (S)-3-Hydroxydodecanoyl-CoA + NAD+  (cytosol)
   Genes: WP_016416601.1

49. 3-hydroxyacyl-CoA dehydrogenase (3-oxododecanoyl-CoA), EC 1.1.1.35
   (S)-3-Hydroxydodecanoyl-CoA + NAD+ => 3-Oxododecanoyl-CoA + H+ + NADH  (cytosol)
   Genes: WP_016415820.1 or WP_016418503.1 or WP_081645898.1

50. 3-hydroxyacyl-CoA dehydrogenase (3-oxooctadecanoyl-CoA), peroxisomal, EC 1.1.1.35
   3-Oxooctadecanoyl-CoA + H+ + NADH <=> (S)-3-Hydroxyoctadecanoyl-CoA + NAD+  (cytosol)
   Genes: WP_016416601.1

51. 3-hydroxyacyl-CoA dehydrogenase (3-oxooctadecanoyl-CoA), EC 1.1.1.35
   (S)-3-Hydroxyoctadecanoyl-CoA + NAD+ => 3-Oxooctadecanoyl-CoA + H+ + NADH  (cytosol)
   Genes: WP_081645898.1